MapMan bin: Protein biosynthesis > organelle machinery > plastidial ribosome biogenesis > large ribosomal subunit proteome
Species: Oryza sativa Japonica Group
Database: MapMan bin assignment (MapMan store resource 541)
Identifier: 17.6.2.2
Parent bin: Protein biosynthesis > organelle machinery > plastidial ribosome biogenesis
Child terms with annotated genes: Protein biosynthesis > organelle machinery > plastidial ribosome biogenesis > large ribosomal subunit proteome > component uL1c (1); Protein biosynthesis > organelle machinery > plastidial ribosome biogenesis > large ribosomal subunit proteome > component bL12c (2); Protein biosynthesis > organelle machinery > plastidial ribosome biogenesis > large ribosomal subunit proteome > component uL13c (1); Protein biosynthesis > organelle machinery > plastidial ribosome biogenesis > large ribosomal subunit proteome > component uL14c (7); Protein biosynthesis > organelle machinery > plastidial ribosome biogenesis > large ribosomal subunit proteome > component uL15c (1); Protein biosynthesis > organelle machinery > plastidial ribosome biogenesis > large ribosomal subunit proteome > component uL16c (1); Protein biosynthesis > organelle machinery > plastidial ribosome biogenesis > large ribosomal subunit proteome > component bL17c (1); Protein biosynthesis > organelle machinery > plastidial ribosome biogenesis > large ribosomal subunit proteome > component uL18c (1); Protein biosynthesis > organelle machinery > plastidial ribosome biogenesis > large ribosomal subunit proteome > component bL19c (1); Protein biosynthesis > organelle machinery > plastidial ribosome biogenesis > large ribosomal subunit proteome > component bL20c (3); Protein biosynthesis > organelle machinery > plastidial ribosome biogenesis > large ribosomal subunit proteome > component bL21c (1); Protein biosynthesis > organelle machinery > plastidial ribosome biogenesis > large ribosomal subunit proteome > component uL2c (1); Protein biosynthesis > organelle machinery > plastidial ribosome biogenesis > large ribosomal subunit proteome > component uL22c (4); Protein biosynthesis > organelle machinery > plastidial ribosome biogenesis > large ribosomal subunit proteome > component uL23c (7); Protein biosynthesis > organelle machinery > plastidial ribosome biogenesis > large ribosomal subunit proteome > component uL24c (1); Protein biosynthesis > organelle machinery > plastidial ribosome biogenesis > large ribosomal subunit proteome > component bL27c (1); Protein biosynthesis > organelle machinery > plastidial ribosome biogenesis > large ribosomal subunit proteome > component bL28c (1); Protein biosynthesis > organelle machinery > plastidial ribosome biogenesis > large ribosomal subunit proteome > component uL29c (1); Protein biosynthesis > organelle machinery > plastidial ribosome biogenesis > large ribosomal subunit proteome > component bL31c (1); Protein biosynthesis > organelle machinery > plastidial ribosome biogenesis > large ribosomal subunit proteome > component bL32c (1); Protein biosynthesis > organelle machinery > plastidial ribosome biogenesis > large ribosomal subunit proteome > component bL33c (4); Protein biosynthesis > organelle machinery > plastidial ribosome biogenesis > large ribosomal subunit proteome > component bL34c (1); Protein biosynthesis > organelle machinery > plastidial ribosome biogenesis > large ribosomal subunit proteome > component uL3c (1); Protein biosynthesis > organelle machinery > plastidial ribosome biogenesis > large ribosomal subunit proteome > component bL35c (1); Protein biosynthesis > organelle machinery > plastidial ribosome biogenesis > large ribosomal subunit proteome > component bL36c (1); Protein biosynthesis > organelle machinery > plastidial ribosome biogenesis > large ribosomal subunit proteome > component cL37 (1); Protein biosynthesis > organelle machinery > plastidial ribosome biogenesis > large ribosomal subunit proteome > component cL38 (1); Protein biosynthesis > organelle machinery > plastidial ribosome biogenesis > large ribosomal subunit proteome > component uL4c (1); Protein biosynthesis > organelle machinery > plastidial ribosome biogenesis > large ribosomal subunit proteome > component uL5c (1); Protein biosynthesis > organelle machinery > plastidial ribosome biogenesis > large ribosomal subunit proteome > component uL6c (2); Protein biosynthesis > organelle machinery > plastidial ribosome biogenesis > large ribosomal subunit proteome > component bL9c (1); Protein biosynthesis > organelle machinery > plastidial ribosome biogenesis > large ribosomal subunit proteome > component uL10c or uL10m (2); Protein biosynthesis > organelle machinery > plastidial ribosome biogenesis > large ribosomal subunit proteome > component uL11c (1)

Protein biosynthesis > organelle machinery > plastidial ribosome biogenesis > large ribosomal subunit proteome > component uL1c (1):
LOC4338667

Protein biosynthesis > organelle machinery > plastidial ribosome biogenesis > large ribosomal subunit proteome > component bL12c (2):
- LOC4339648 (large ribosomal subunit protein bL12c-like)
- LOC9271252 (50S ribosomal protein L12, chloroplastic-like)

Protein biosynthesis > organelle machinery > plastidial ribosome biogenesis > large ribosomal subunit proteome > component uL13c (1):
- LOC4325555 (large ribosomal subunit protein uL13c)

Protein biosynthesis > organelle machinery > plastidial ribosome biogenesis > large ribosomal subunit proteome > component uL14c (7):
- LOC_Os01g57956
- LOC_Os12g10610
- p0c440|rk14_orysj
- LOC_Os05g22722
- LOC_Os08g15276
- LOC_Os04g16828
- LOC_Os10g21342

Protein biosynthesis > organelle machinery > plastidial ribosome biogenesis > large ribosomal subunit proteome > component uL15c (1):
LOC4332089

Protein biosynthesis > organelle machinery > plastidial ribosome biogenesis > large ribosomal subunit proteome > component uL16c (1):
- p0c443|rk16_orysj

Protein biosynthesis > organelle machinery > plastidial ribosome biogenesis > large ribosomal subunit proteome > component bL17c (1):
LOC4334555

Protein biosynthesis > organelle machinery > plastidial ribosome biogenesis > large ribosomal subunit proteome > component uL18c (1):
LOC4334651

Protein biosynthesis > organelle machinery > plastidial ribosome biogenesis > large ribosomal subunit proteome > component bL19c (1):
LOC9272428

Protein biosynthesis > organelle machinery > plastidial ribosome biogenesis > large ribosomal subunit proteome > component bL20c (3):
- LOC_Os10g21314
- p12139|rk20_orysj
- LOC_Os08g15306

Protein biosynthesis > organelle machinery > plastidial ribosome biogenesis > large ribosomal subunit proteome > component bL21c (1):
- LOC4328932 (large ribosomal subunit protein bL21c)

Protein biosynthesis > organelle machinery > plastidial ribosome biogenesis > large ribosomal subunit proteome > component uL2c (1):
- p0c497|rk2_orysj

Protein biosynthesis > organelle machinery > plastidial ribosome biogenesis > large ribosomal subunit proteome > component uL22c (4):
- LOC_Os04g16822
- LOC_Os08g15268
- LOC_Os09g24414
- p0c446|rk22_orysj

Protein biosynthesis > organelle machinery > plastidial ribosome biogenesis > large ribosomal subunit proteome > component uL23c (7):
- LOC_Os04g16782
- LOC_Os04g16812
- LOC_Os07g25014
- LOC_Os08g15258
- LOC_Os09g24402
- LOC_Os10g21358
- p0c451|rk23_orysj

Protein biosynthesis > organelle machinery > plastidial ribosome biogenesis > large ribosomal subunit proteome > component uL24c (1):
LOC4341869

Protein biosynthesis > organelle machinery > plastidial ribosome biogenesis > large ribosomal subunit proteome > component bL27c (1):
LOC4327257

Protein biosynthesis > organelle machinery > plastidial ribosome biogenesis > large ribosomal subunit proteome > component bL28c (1):
- LOC4337526 (large ribosomal subunit protein bL28c)

Protein biosynthesis > organelle machinery > plastidial ribosome biogenesis > large ribosomal subunit proteome > component uL29c (1):
LOC4330763

Protein biosynthesis > organelle machinery > plastidial ribosome biogenesis > large ribosomal subunit proteome > component bL31c (1):
- LOC4326593 (uncharacterized LOC4326593)

Protein biosynthesis > organelle machinery > plastidial ribosome biogenesis > large ribosomal subunit proteome > component bL32c (1):
p0c454|rk32_orysj

Protein biosynthesis > organelle machinery > plastidial ribosome biogenesis > large ribosomal subunit proteome > component bL33c (4):
- LOC_Os06g39718
- LOC_Os10g21308
- p0c457|rk33_orysj
- LOC_Os08g15312

Protein biosynthesis > organelle machinery > plastidial ribosome biogenesis > large ribosomal subunit proteome > component bL34c (1):
LOC4327541

Protein biosynthesis > organelle machinery > plastidial ribosome biogenesis > large ribosomal subunit proteome > component uL3c (1):
LOC4328236

Protein biosynthesis > organelle machinery > plastidial ribosome biogenesis > large ribosomal subunit proteome > component bL35c (1):
- LOC4341664 (large ribosomal subunit protein bL35c)

Protein biosynthesis > organelle machinery > plastidial ribosome biogenesis > large ribosomal subunit proteome > component bL36c (1):
p62727|rk36_orysj

Protein biosynthesis > organelle machinery > plastidial ribosome biogenesis > large ribosomal subunit proteome > component cL37 (1):
- LOC4324275 (large ribosomal subunit protein cL37)

Protein biosynthesis > organelle machinery > plastidial ribosome biogenesis > large ribosomal subunit proteome > component cL38 (1):
- LOC4350706 (large ribosomal subunit protein cL38)

Protein biosynthesis > organelle machinery > plastidial ribosome biogenesis > large ribosomal subunit proteome > component uL4c (1):
LOC4332348

Protein biosynthesis > organelle machinery > plastidial ribosome biogenesis > large ribosomal subunit proteome > component uL5c (1):
LOC4331459

Protein biosynthesis > organelle machinery > plastidial ribosome biogenesis > large ribosomal subunit proteome > component uL6c (2):
- LOC4332868 (large ribosomal subunit protein uL6c)
- LOC4334131 (large ribosomal subunit protein uL6c)

Protein biosynthesis > organelle machinery > plastidial ribosome biogenesis > large ribosomal subunit proteome > component bL9c (1):
- LOC4331189 (large ribosomal subunit protein bL9c)

Protein biosynthesis > organelle machinery > plastidial ribosome biogenesis > large ribosomal subunit proteome > component uL10c or uL10m (2):
- LOC4332466 (large ribosomal subunit protein uL10c)
- LOC4337653 (large ribosomal subunit protein uL10c)

Protein biosynthesis > organelle machinery > plastidial ribosome biogenesis > large ribosomal subunit proteome > component uL11c (1):
- LOC4331442 (uncharacterized LOC4331442)
